KDO(2)-lipid A biosynthesis in Caviibacterium pharyngocola

Class: Glycolipid biosynthesis. Proteins placed by automatic annotation (unreviewed entries).

Sub-pathway: KDO(2)-lipid A from CMP-3-deoxy-D-manno-octulosonate and lipid IV(A)
Step 3 of 4: Kdo2-lipid IVA acyltransferase (EC 2.3.1.241). Genes: lpxL (CVP04_11010, A0A2M8RT74)
  an alpha-Kdo-(2->4)-alpha-Kdo-(2->6)-lipid IVA + a fatty acyl-[ACP] = an alpha-Kdo-(2->4)-alpha-Kdo-(2->6)-(acyl)-lipid IVA + holo-[ACP] [RHEA:69396]
Step 4 of 4: acyl-Kdo2-lipid IVA acyltransferase (EC 2.3.1.243). Genes: msbB (CVP04_10295, A0A2M8RTM2)
  an alpha-Kdo-(2->4)-alpha-Kdo-(2->6)-(acyl)-lipid IVA + a fatty acyl-[ACP] = an alpha-Kdo-(2->4)-alpha-Kdo-(2->6)-lipid A + holo-[ACP] [RHEA:69400]

Not placed at a step:
Other members. Genes: acpP (CVP04_03370, A0A2M8RXS4)
